# Mycolic acid biosynthesis - Sphingobium wenxiniae
KEGG pathway sbd00074
Organism: Sphingobium wenxiniae (Prokaryotes > Bacteria > Alphaproteobacteria > Sphingobium)
The steps and any description are KEGG's general ones. This genome's genes are matched to them by orthology.
Class: Metabolism > Lipid metabolism

Reactions:
- Acetyl-CoA => Malonyl-CoA. ATP + Acetyl-CoA + HCO3- <=> ADP + Orthophosphate + Malonyl-CoA (R00742, EC 6.4.1.2). Catalysed by acetyl-CoA/propionyl-CoA/long-chain acyl-CoA carboxylase, biotin carboxylase, biotin carboxyl carrier protein: ATN00_15560.
- Malonyl-CoA + Acyl-carrier protein => Malonyl-[acyl-carrier protein]. Malonyl-CoA + Acyl-carrier protein <=> CoA + Malonyl-[acyl-carrier protein] (R01626, EC 2.3.1.39). Catalysed by [acyl-carrier-protein] S-malonyltransferase: ATN00_11830.
- Very-long-chain acyl-CoA => Very-long-chain alpha-carboxyacyl-CoA. ATP + Very-long-chain acyl-CoA + HCO3- <=> ADP + Orthophosphate + Very-long-chain alpha-carboxyacyl-CoA (R13256, EC 6.4.1.-). Catalysed by acetyl-CoA/propionyl-CoA/long-chain acyl-CoA carboxylase, biotin carboxylase, biotin carboxyl carrier protein: ATN00_15560.
- Apo-[acyl-carrier protein] => Acyl-carrier protein. CoA + Apo-[acyl-carrier protein] <=> Adenosine 3',5'-bisphosphate + Acyl-carrier protein (R01625, EC 2.7.8.7). Catalysed by holo-[acyl-carrier protein] synthase: ATN00_05930.

Other genes on the map:
- ATN00_09540: phosphopantetheine-binding protein [K02078]
- ATN00_11845: acyl carrier protein [K02078]
- ATN00_15950: acyl carrier protein [K02078]
